UDP-L-arabinose biosynthesis and transport

Organism: Aegilops umbellulata
Source: Plant Reactome R-AUM-1119574; GO: UDP-L-arabinose biosynthetic process (GO:0033358)

Inferred computationally, by protein orthology, from the curated rice pathway; names of forms and residue numbers follow that pathway's proteins.

Part of: Carbohydrate metabolism

Steps, following the curated links (steps without a link are placed after those that make their inputs):

(1) UDP-glucose + 2 NAD+ + H2O -->UDP-glucuronate + 2 NADH + 2 H+
UDP-Glc + 2 NAD+ + H2O → UDP-GlcA + 2 H+ + 2 NADH
Location: cytosol
Enzyme or catalyst: UGD, UDP-glucose 6-dehydrogenase activity (EC 1.1.1.22)
Where:
  UDP-Glc = UDP-alpha-D-glucose(2-)
  UDP-GlcA = UDP-alpha-D-glucuronate(3-)
  UGD = any of AeUmb.TA1851.r1.6UG0005640, AeUmb.TA1851.r1.6UG0009360, Homologues of UDP-glucose 6-dehydrogenase (LOC_OS12G25690.1)
  Homologues of UDP-glucose 6-dehydrogenase (LOC_OS12G25690.1) = any of AeUmb.TA1851.r1.6UG0011810, AeUmb.TA1851.r1.5UG0039500

(2) Transport of UDP-glucuronate from cyt to golgi lumen
UDP-GlcA [cytosol] → UDP-GlcA [Golgi lumen]
Enzyme or catalyst: AeUmb.TA1851.r1.1UG0005870 [Golgi membrane], UDP-glucuronate transmembrane transporter activity

(3) UDP-D-glucuronate + H+ -->UDP-D-xylose + CO2
H+ + UDP-GlcA → UDP-Xyl + CO2
Location: Golgi lumen
Enzyme or catalyst: AeUmb.TA1851.r1.3UG0042320, UDP-D-apiose synthase activity
Where:
  UDP-Xyl = UDP-alpha-D-xylose(2-)

(4) L-arabinose-->beta-L-arabinose 1-phosphate
L-arabinose + ATP → beta-L-arabinose 1-phosphate + ADP
Location: cytosol
Enzyme or catalyst: AeUmb.TA1851.r1.6UG0018210, L-arabinokinase activity (EC 2.7.1.46)
Where:
  L-arabinose = L-arabinopyranose
Followed by: step 5

(5) beta-L-arabinose 1-phosphate+UTP->UDP-L-arabinose+diphosphate
UTP + beta-L-arabinose 1-phosphate + H+ → PPi + UDP-beta-L-arabinopyranose
Location: cytosol
Enzyme or catalyst: AeUmb.TA1851.r1.7UG0022010, L-arabinokinase activity (EC 2.7.1.46)

(6) UDP-arabinofuranose->UDP-L-arabinose
UDP-beta-L-arabinofuranose → UDP-beta-L-arabinopyranose
Location: cytosol
Enzyme or catalyst: UAM [Golgi membrane], UDP-arabinopyranose mutase activity (EC 5.4.99.30)
Where:
  UAM = complex of AeUmb.TA1851.r1.6UG0000440, AeUmb.TA1851.r1.2UG0035370, AeUmb.TA1851.r1.2UG0003980

(7) UDP-L-arabinopyranose->UDP-Xyl
UDP-beta-L-arabinopyranose → UDP-Xyl
Location: Golgi lumen
Enzyme or catalyst: UEL [Golgi membrane], UDP-arabinose 4-epimerase activity (EC 5.1.3.5)
Where:
  UEL = any of AeUmb.TA1851.r1.5UG0029840, AeUmb.TA1851.r1.2UG0031690, AeUmb.TA1851.r1.7UG0011460

(8) UDP-Xyl->UDP-L-arabinopyranose
UDP-Xyl → UDP-beta-L-arabinopyranose
Location: Golgi lumen

(9) UDP-L-arabinose--->UDP-arabinofuranose
UDP-beta-L-arabinopyranose → UDP-beta-L-arabinofuranose
Location: cytosol

(10) transport of UDP-AraF from cyt to Golgi
UDP-beta-L-arabinofuranose [cytosol] → UDP-beta-L-arabinofuranose [Golgi lumen]
Enzyme or catalyst: UAfT [Golgi membrane], arabinose transmembrane transporter activity
Where:
  UAfT = any of AeUmb.TA1851.r1.3UG0022590, AeUmb.TA1851.r1.1UG0030520, AeUmb.TA1851.r1.5UG0014550

Participating genes (17): AeUmb.TA1851.r1.1UG0005870, AeUmb.TA1851.r1.1UG0030520, AeUmb.TA1851.r1.2UG0003980, AeUmb.TA1851.r1.2UG0031690, AeUmb.TA1851.r1.2UG0035370, AeUmb.TA1851.r1.3UG0022590, AeUmb.TA1851.r1.3UG0042320, AeUmb.TA1851.r1.5UG0014550, AeUmb.TA1851.r1.5UG0029840, AeUmb.TA1851.r1.5UG0039500, AeUmb.TA1851.r1.6UG0000440, AeUmb.TA1851.r1.6UG0005640, AeUmb.TA1851.r1.6UG0009360, AeUmb.TA1851.r1.6UG0011810, AeUmb.TA1851.r1.6UG0018210, AeUmb.TA1851.r1.7UG0011460, AeUmb.TA1851.r1.7UG0022010